fatty acid biosynthesis initiation I

Organism: Corchorus capsularis
Source: CcapsularisCyc enzyme list, placed on PMN pathways by enzyme name (computationally predicted pathway/genome database)

Reactions in order:
1. acetyl-CoA + a [carboxyl-carrier protein dimer]-N6-carboxybiotinyl-L-lysine => malonyl-CoA + a [biotin carboxyl-carrier-protein dimer]-N6-biotinyl-L-lysine (EC 2.1.3.15; RXN0-5055)
   no enzyme is linked to this step in the database
2. malonyl-CoA + a soluble [acyl-carrier protein] => coenzyme A + a malonyl-[acp] (EC 2.3.1.39; MALONYL-COA-ACP-TRANSACYL-RXN)
   enzyme: [acyl-carrier-protein] S-malonyltransferase, encoded by CCACVL1_11676, CCACVL1_06962, CCACVL1_07733
3. acetyl-CoA + a malonyl-[acp] + H+ => an acetoacetyl-[acp] + coenzyme A + CO2 (EC 2.3.1.180; 2.3.1.180-RXN)
   enzyme: beta-ketoacyl-ACP synthase, encoded by CCACVL1_02863

Genes (4): CCACVL1_11676, CCACVL1_06962, CCACVL1_07733, CCACVL1_02863

Identifier: PWY-4381
Synonyms: de novo fatty acid biosynthesis, initial reactions; fatty acid biosynthesis initiation (bacteria and plants)
Pathway class: Fatty Acid Biosynthesis Initiation
Part of: superpathway of fatty acid biosynthesis II (plant)
Linked pathways: an acetoacetyl-[acp] -> palmitate biosynthesis II (bacteria and plants) -> fatty acid elongation -- saturated; acetyl-CoA -> pyruvate decarboxylation to acetyl CoA
Evidence in the reference record: experimental

Summary (from the reference record of this pathway):
Plant fatty acids are synthesized mainly in leaf mesophyll cells, seeds, and oil-accumulating fruits. The process occurs mainly in plastids, although mitochondria are also capable of synthesizing fatty acids [PMID 14660674]. The initial condensation of an acetyl group and a malonyl group to give rise to acetoacetyl-ACP is carried out by the condensing enzyme β-ketoacyl-[acp] synthase III. This plant enzyme specifically uses a malonyl-[acp] and acetyl-CoA. There is no evidence for the existence of a other enzymes capable of using acetyl-ACP, as seen in bacteria (see superpathway of fatty acid biosynthesis initiation) [PMID 12624762]. acetyl-CoA carboxylase complex is the controlling point for the flux of carbon into lipids. It is a biotin-containing multi-enzyme complex with two activities, biotin carboxylase and carboxyl transferase, catalyzing two half reactions condensing HCO3- with acetyl-CoA to yield malonyl-CoA: 1) a [biotin carboxyl-carrier-protein dimer]-N6-biotinyl-L-lysine + hydrogen carbonate + ATP => phosphate + a [carboxyl-carrier protein dimer]-N6-carboxybiotinyl-L-lysine + ADP + H+ (biotin carboxylase) 2) acetyl-CoA + a [carboxyl-carrier protein dimer]-N6-carboxybiotinyl-L-lysine => malonyl-CoA + a [biotin carboxyl-carrier-protein dimer]-N6-biotinyl-L-lysine (carboxyl transferase) Plants generally have two isoforms of acetyl-CoA carboxylase, the heteromeric form and the homomeric form. The heteromeric form (seen here) is plastid-localized and is involved in fatty acid biosynthesis. The homomeric form is cytosolic and is involved in very-long-chain fatty acid biosynthesis and synthesis of flavonoids.
